Organism: Rattus norvegicus (translated from human by orthology)

Regulation collected from pathway and interaction resources:
1. A0A0G2JSI8 regulates transcription of [this gene product] [HTRIdb; PMID 20610535]

Target: A6JV65
Identifier: A6JV65